EMBL GEMs Halomonas zincidurans B6: Central Metabolism
Organism: Halomonas zincidurans B6
3 reactions and 3 genes.
The model file names no subsystems; reactions are grouped by the subsystem or pathway that their identifiers have in BiGG, VMH, KEGG or MetaCyc, so a group may be only a fragment of its pathway.

- FAD + Glycerol 3-phosphate -> Dihydroxyacetone phosphate + FADH2 in the cytosol. Glycerol-3-phosphate dehydrogenase (FAD) (EC 1.1.99.5), encoded by WP_031383821.1.
- H+ + NADPH + Succinic semialdehyde <-> Gamma-hydroxybutyrate + NADP+ in the cytosol. Gamma-hydroxybutyrate dehydrogenase (NADPH) (EC 1.1.1.-, 1.1.1.), encoded by WP_031382630.1.
- Myo-Inositol + NAD+ -> H+ + NADH + 2-Inosose in the cytosol. Inositol 2-dehydrogenase (EC 1.1.1.18), encoded by WP_031383264.1.

Genes: WP_031383821.1, WP_031382630.1, WP_031383264.1